Betaine biosynthesis via choline pathway in Moraxella porci DSM 25326

Class: Amine and polyamine biosynthesis. Proteins placed by automatic annotation (unreviewed entries).

Sub-pathway: betaine from betaine aldehyde
Step 1 of 1: betaine-aldehyde dehydrogenase (EC 1.2.1.8); choline dehydrogenase (EC 1.1.99.1). Genes: betA (B0681_08070, A0A1T0CNJ2)
  betaine aldehyde + NAD(+) + H2O = glycine betaine + NADH + 2 H(+) [RHEA:15305]
  choline + A = betaine aldehyde + AH2 [RHEA:17433]
Step 1 of 1: betaine-aldehyde dehydrogenase (EC 1.2.1.8). Genes: betB (B0681_08065, A0A1T0CNS2)
  betaine aldehyde + NAD(+) + H2O = glycine betaine + NADH + 2 H(+) [RHEA:15305]
  betaine aldehyde + NADP(+) + H2O = glycine betaine + NADPH + 2 H(+) [RHEA:30067]
